Organism: Brucella neotomae 5K33. Proteins placed by automatic annotation (unreviewed entries).

Sub-pathway: sulfite from sulfate
Step 1 of 3: sulfate adenylyltransferase (EC 2.7.7.4). Genes: cysD (BANG_00495, A0A7U8K840)
  sulfate + ATP + H(+) = adenosine 5'-phosphosulfate + diphosphate [RHEA:18133]
Step 1 of 3: sulfate adenylyltransferase (EC 2.7.7.4); adenylyl-sulfate kinase (EC 2.7.1.25). Genes: cysC (BANG_00496, A0A7U8K8Y1)
  sulfate + ATP + H(+) = adenosine 5'-phosphosulfate + diphosphate [RHEA:18133]
  adenosine 5'-phosphosulfate + ATP = 3'-phosphoadenylyl sulfate + ADP + H(+) [RHEA:24152]

Pathway: hydrogen sulfide biosynthesis (sulfur metabolism) in Brucella neotomae 5K33.
